Organism: Streptomyces spectabilis. Proteins placed by automatic annotation (unreviewed entries).

Member: trehalose-phosphatase (EC 3.1.3.12). Genes: FHS40_005755 (A0A5P2XDZ9)
  alpha,alpha-trehalose 6-phosphate + H2O = alpha,alpha-trehalose + phosphate [RHEA:23420]
Other members. Genes: FHS40_004198 (A0A5P2XHH5)

Pathway: trehalose biosynthesis (glycan biosynthesis) in Streptomyces spectabilis.
